Tetrahydrofolate biosynthesis in Botrytis fragariae

Class: Cofactor biosynthesis. Proteins placed by automatic annotation (unreviewed entries).

Sub-pathway: 4-aminobenzoate from chorismate
Step 1 of 2: aminodeoxychorismate synthase (EC 2.6.1.85). Genes: Bfra_007890 (A0A8H6AQ90)
  chorismate + L-glutamine = 4-amino-4-deoxychorismate + L-glutamate [RHEA:11672]

Sub-pathway: 7,8-dihydrofolate from 2-amino-4-hydroxy-6-hydroxymethyl-7,8-dihydropteridine diphosphate and 4-aminobenzoate
Step 1 of 2: dihydropteroate synthase (EC 2.5.1.15); 2-amino-4-hydroxy-6-hydroxymethyldihydropteridine diphosphokinase (EC 2.7.6.3); dihydroneopterin aldolase (EC 4.1.2.25). Genes: Bfra_012113 (A0A8H6AJX7)
  (7,8-dihydropterin-6-yl)methyl diphosphate + 4-aminobenzoate = 7,8-dihydropteroate + diphosphate [RHEA:19949]
  6-hydroxymethyl-7,8-dihydropterin + ATP = (7,8-dihydropterin-6-yl)methyl diphosphate + AMP + H(+) [RHEA:11412]
  7,8-dihydroneopterin = 6-hydroxymethyl-7,8-dihydropterin + glycolaldehyde [RHEA:10540]
